AGORA2 Salmonella bongori serovar 44 z39 : Arginine and proline metabolism
Organism: Salmonella bongori serovar 44 z39 
32 reactions and 29 genes.

- 5-Deoxyadenosine + H2O → 5-deoxyribose + Adenine in the cytosol. 5-deoxyadenosine nuclosidase, no gene assigned.
- N-acetyl-L-glutamate(2-) + ATP → N-acetyl-L-gamma-glutamyl phosphate(3-) + ADP in the cytosol. acetylglutamate kinase (EC 2.7.2.8), encoded by Z005_RS15075. MetaNetX MNXR382.
- N(2)-acetyl-L-ornithine + 2-Oxoglutarate ⇌ 2-acetamido-5-oxopentanoate + L-glutamate in the cytosol. acetylornithine transaminase (EC 2.6.1.11), encoded by Z005_RS10080. MetaNetX MNXR30610.
- ATP + L-glutamate → ADP + L-Glutamate 5-phosphate in the cytosol. glutamate 5-kinase (EC 2.7.2.11), encoded by Z005_RS19770. MetaNetX MNXR32778.
- L-Glutamate 5-phosphate + H+ + NADPH ⇌ L-Glutamate 5-semialdehyde + NADP+ + phosphate in the cytosol. Glutamate-5-semialdehyde dehydrogenase, reversible (EC 1.2.1.41), encoded by Z005_RS19775. MetaNetX MNXR2454.
- S-Adenosyl-L-methionine + H+ → S-Adenosylmethioninamine + CO2 in the cytosol. Adenosylmethionine Decarboxylase (EC 4.1.1.50), encoded by Z005_RS03780. Rhea 15984; KEGG R00178; MetaNetX MNXR95455.
- Allophanate + H2O + 3 H+ → 2 CO2 + 2 Ammonium in the cytosol. allophanate hydrolase (EC 3.5.1.54), encoded by Z005_RS08135 and Z005_RS08130. MetaNetX MNXR81667.
- 4-Guanidinobutanamide + H2O → 4-Guanidinobutanoate + Ammonium in the cytosol. amidase (EC 3.5.1.4), encoded by Z005_RS19720. MetaNetX MNXR81677.
- H2O + 2-Phenylacetamide → Ammonium + phenylacetate in the cytosol. amidase (EC 3.5.1.4), encoded by Z005_RS19720. MetaNetX MNXR81678.
- Acetamide + H2O → Acetate + Ammonium in the cytosol. amidase (EC 3.5.1.4), encoded by Z005_RS19720. MetaNetX MNXR81680.
- Acrylamide + H2O → acrylate + Ammonium in the cytosol. amidase (EC 3.5.1.4), encoded by Z005_RS19720. MetaNetX MNXR81681.
- L-arginine + H2O → L-citrulline + Ammonium in the cytosol. Arginine deiminase (EC 3.5.3.6), encoded by Z005_RS02000. MetaNetX MNXR81722.
- L-arginine + H+ → agmatinium(2+) + CO2 in the cytosol. arginine decarboxylase (EC 4.1.1.19), encoded by Z005_RS19575 or Z005_RS16065. MetaNetX MNXR778.
- agmatinium(2+) + H2O → Putrescine + Urea in the cytosol. agmatinase (EC 3.5.3.11), encoded by Z005_RS16070. MetaNetX MNXR558.
- 2-Oxoglutarate + Putrescine → 4-Aminobutanal + L-glutamate in the cytosol. Putrescine Transaminase (EC 2.6.1.29), encoded by Z005_RS00855. MetaNetX MNXR32288.
- L-arginine + Succinyl-CoA → CoA + H+ + N2-Succinyl-L-arginine in the cytosol. Arginine succinyltransferase (EC 2.3.1.109), encoded by Z005_RS12995. MetaNetX MNXR879.
- 2 H2O + 2 H+ + N2-Succinyl-L-arginine → CO2 + 2 Ammonium + N2-Succinyl-L-ornithine in the cytosol. Succinylarginine dihydrolase (EC 2.6.1.69), encoded by Z005_RS13005. MetaNetX MNXR84149.
- 2-Oxoglutarate + N2-Succinyl-L-ornithine → L-glutamate + N2-Succinyl-L-glutamate 5-semialdehyde in the cytosol. Succinylornithine transaminase (EC 2.6.1.81), encoded by Z005_RS12990. MetaNetX MNXR32423.
- H2O + NAD+ + N2-Succinyl-L-glutamate 5-semialdehyde → 2 H+ + NADH + N2-Succinyl-L-glutamate in the cytosol. Succinylglutamic semialdehyde dehydrogenase (EC 1.2.1.71), encoded by Z005_RS13000. MetaNetX MNXR4831.
- H2O + N2-Succinyl-L-glutamate → L-glutamate + Succinate in the cytosol. Succinylglutamate desuccinylase (EC 3.5.1.96), encoded by Z005_RS13010. MetaNetX MNXR32394.
- ATP + CO2 + Ammonium ⇌ ADP + Carbamoyl phosphate + 2 H+ in the cytosol. Carbamate kinase (EC 2.7.2.2), encoded by Z005_RS16165 or Z005_RS01995. MetaNetX MNXR81878.
- 2-Oxoglutarate + erythro-4-hydroxy-L-glutamate(1-) → 4-hydroxy-2-oxoglutarate(2-) + L-glutamate in the cytosol. L-Erythro-4-Hydroxyglutamate:2-Oxoglutarate Aminotransferase (EC 2.6.1.1), encoded by Z005_RS17650. MetaNetX MNXR33771.
- 4-hydroxy-2-oxoglutarate(2-) ⇌ glyoxylate + Pyruvate in the cytosol. 2-dehydro-3-deoxy-phosphogluconate aldolase (EC 4.1.2.14), encoded by Z005_RS06635 and (Z005_RS01900 or Z005_RS06635 or Z005_RS11515). MetaNetX MNXR1487.
- 5-Methylthioadenosine + H2O → 5-Methylthio-D-ribose + Adenine in the cytosol. methylthioadenosine nucleosidase (EC 3.2.2.16), encoded by Z005_RS03985 and Z005_RS03985. MetaNetX MNXR3638.
- NADP+ + L-proline ⇌ 1-Pyrroline-5-carboxylate + 2 H+ + NADPH in the cytosol. L-ProlineNADP+ 5-oxidoreductase (EC 1.5.1.2), encoded by Z005_RS18200. MetaNetX MNXR7299.
- NAD+ + L-proline → 1-Pyrroline-5-carboxylate + 2 H+ + NADH in the cytosol. L-ProlineNAD+ 5-Oxidoreductase (EC 1.5.1.2, 1.5.99.8), encoded by Z005_RS18200. Rhea 14108; KEGG R01248; MetaNetX MNXR102303.
- FAD + L-proline → 1-Pyrroline-5-carboxylate + FADH2 + H+ in the cytosol. Proline Dehydrogenase (EC 1.5.-.-, 1.5.99.8), encoded by Z005_RS09795. KEGG R10507; MetaNetX MNXR103187.
- trans-4-hydroxy-L-proline + FAD ⇌ L-1-Pyrroline-3-hydroxy-5-carboxylate + FADH2 + H+ in the cytosol. Proline dehydrogenase (trans-4-Hydroxy-L-proline) (EC 1.5.99.8), encoded by Z005_RS09795. MetaNetX MNXR85051.
- Glutathionylspermidine + H2O → Reduced glutathione + Spermidine in the cytosol. Glutathionylspermidine amidase (EC 3.5.1.78), encoded by Z005_RS01275. MetaNetX MNXR2822.
- ATP + Reduced glutathione + Spermidine → ADP + Glutathionylspermidine + H+ + phosphate in the cytosol. Glutathionylspermidine synthetase (EC 6.3.1.8), encoded by Z005_RS01275. MetaNetX MNXR2823.
- Acetyl-CoA + Spermidine → N(1)-acetylspermidinium(2+) + CoA + H+ in the cytosol. Spermidine acetyltransferase (EC 2.3.1.57), encoded by Z005_RS04580. MetaNetX MNXR104491.
- Acetyl-CoA + Spermidine → CoA + H+ + N(8)-acetylspermidinium(2+) in the cytosol. Spermidine acetyltransferase (N8) (EC 2.3.1.57, 2.6.1.29), encoded by Z005_RS04580. MetaNetX MNXR104492.